DTTP biosynthesis in Dyella thiooxydans

Class: Pyrimidine metabolism. Proteins placed by automatic annotation (unreviewed entries).

Member: thymidylate synthase (EC 2.1.1.45). Genes: thyA (ATSB10_21290, A0A160N1A7)
  dUMP + (6R)-5,10-methylene-5,6,7,8-tetrahydrofolate = 7,8-dihydrofolate + dTMP [RHEA:12104]
